Pathway: Glutathione metabolism - Gordonia polyisoprenivorans
KEGG pathway gpo00480
Organism: Gordonia polyisoprenivorans (Prokaryotes > Bacteria > Actinomycetota > Gordonia)
Projected from a reference pathway through KEGG orthologs, so not all of it need apply to this organism.
Class: Metabolism > Metabolism of other amino acids

[Reactions]
* L-Glutamate => gamma-L-Glutamyl-L-cysteine. ATP + L-Glutamate + L-Cysteine <=> ADP + Orthophosphate + gamma-L-Glutamyl-L-cysteine (R00894, EC 6.3.2.2). Catalysed by glutamate---cysteine ligase / carboxylate-amine ligase: GPOL_c08160.
* 5-Oxoproline => L-Glutamate. ATP + 5-Oxoproline + 2 H2O <=> ADP + Orthophosphate + L-Glutamate (R00251, EC 3.5.2.9). Catalysed by 5-oxoprolinase (ATP-hydrolysing) subunit A: GPOL_c10070.
* Glutathione => Glutathione disulfide. Hydrogen peroxide + 2 Glutathione <=> Glutathione disulfide + 2 H2O (R00274, EC 1.11.1.9). Catalysed by glutathione peroxidase: GPOL_c42020, gpo (GPOL_c44870).
* Glutathione => Cys-Gly + L-Glutamate. Glutathione + H2O <=> Cys-Gly + L-Glutamate (R00494, EC 3.4.19.13). Catalysed by gamma-glutamyltranspeptidase / glutathione hydrolase: ggt (GPOL_c01860).
* Cys-Gly => Glycine + L-Cysteine. Cys-Gly + H2O <=> L-Cysteine + Glycine (R00899, EC 3.4.11.1, 3.4.11.2). Catalysed by leucyl aminopeptidase: GPOL_c28330; aminopeptidase N: pepN (GPOL_c19330).
* Glutathione + L-Amino acid => (5-L-Glutamyl)-L-amino acid + Cys-Gly. Glutathione + L-Amino acid <=> Cys-Gly + (5-L-Glutamyl)-L-amino acid (R01262, EC 2.3.2.2). Catalysed by gamma-glutamyltranspeptidase / glutathione hydrolase: ggt.
* R-S-Glutathione => R-S-Cysteinylglycine + L-Glutamate. R-S-Glutathione + H2O <=> R-S-Cysteinylglycine + L-Glutamate (R03916, EC 2.3.2.2). Catalysed by gamma-glutamyltranspeptidase / glutathione hydrolase: ggt.
* R-S-Cysteinylglycine => S-Substituted L-cysteine + Glycine. R-S-Cysteinylglycine + H2O <=> S-Substituted L-cysteine + Glycine (R04951, EC 3.4.11.1, 3.4.11.2). Catalysed by leucyl aminopeptidase: GPOL_c28330; aminopeptidase N: pepN.
* NADP+ => NADPH. Isocitrate + NADP+ <=> 2-Oxoglutarate + CO2 + NADPH + H+ (R00267, EC 1.1.1.42). Catalysed by isocitrate dehydrogenase: icd (GPOL_c24630).
* NADP+ => NADPH. 6-Phospho-D-gluconate + NADP+ <=> D-Ribulose 5-phosphate + CO2 + NADPH + H+ (R01528, EC 1.1.1.44). Catalysed by 6-phosphogluconate dehydrogenase: GPOL_174p00850, gnD (GPOL_c00030).
* NADP+ => NADPH. beta-D-Glucose 6-phosphate + NADP+ <=> D-Glucono-1,5-lactone 6-phosphate + NADPH + H+ (R02736, EC 1.1.1.363, 1.1.1.49). Catalysed by glucose-6-phosphate 1-dehydrogenase: zwf1 (GPOL_c22830), zwf2 (GPOL_c45900).
